L-phenylalanine degradation in Zalophus californianus

Class: Amino-acid degradation. Proteins placed by automatic annotation (unreviewed entries).

Sub-pathway: acetoacetate and fumarate from L-phenylalanine
Step 1 of 6: phenylalanine 4-monooxygenase (EC 1.14.16.1). Genes: PAH (A0A6J2D3P9)
  (6R)-L-erythro-5,6,7,8-tetrahydrobiopterin + L-phenylalanine + O2 = (4aS,6R)-4a-hydroxy-L-erythro-5,6,7,8-tetrahydrobiopterin + L-tyrosine [RHEA:20273]
Step 2 of 6: tyrosine transaminase (EC 2.6.1.5); aromatic-amino-acid transaminase (EC 2.6.1.57). Genes: TAT (A0A6J2FD53)
  L-tyrosine + 2-oxoglutarate = 3-(4-hydroxyphenyl)pyruvate + L-glutamate [RHEA:15093]
Step 4 of 6: homogentisate 1,2-dioxygenase (EC 1.13.11.5). Genes: HGD (A0A6J2CC67)
  homogentisate + O2 = 4-maleylacetoacetate + H(+) [RHEA:15449]
Step 5 of 6: maleylacetoacetate isomerase (EC 5.2.1.2). Genes: GSTZ1 (A0A6J2B7J5)
  4-maleylacetoacetate = 4-fumarylacetoacetate [RHEA:14817]
Step 5 of 6: maleylacetoacetate isomerase (EC 5.2.1.2); glutathione transferase (EC 2.5.1.18). Genes: GSTZ1 (A0A6J2B1U5)
  4-maleylacetoacetate = 4-fumarylacetoacetate [RHEA:14817]
  RX + glutathione = an S-substituted glutathione + a halide anion + H(+) [RHEA:16437]
Step 6 of 6: fumarylacetoacetase (EC 3.7.1.2). Genes: FAH (A0A6P9FLZ4)
  4-fumarylacetoacetate + H2O = acetoacetate + fumarate + H(+) [RHEA:10244]
